IMP biosynthesis via de novo pathway in Micromonospora arida

Class: Purine metabolism. Proteins placed by automatic annotation (unreviewed entries).

Sub-pathway: IMP from 5-formamido-1-(5-phospho-D-ribosyl)imidazole-4-carboxamide
Step 1 of 1: IMP cyclohydrolase (EC 3.5.4.10); phosphoribosylaminoimidazolecarboxamide formyltransferase (EC 2.1.2.3). Genes: purH (DLJ58_04740, A0A3N9XIV1)
  IMP + H2O = 5-formamido-1-(5-phospho-D-ribosyl)imidazole-4-carboxamide [RHEA:18445]
  (6R)-10-formyltetrahydrofolate + 5-amino-1-(5-phospho-beta-D-ribosyl)imidazole-4-carboxamide = 5-formamido-1-(5-phospho-D-ribosyl)imidazole-4-carboxamide + (6S)-5,6,7,8-tetrahydrofolate [RHEA:22192]

Sub-pathway: N(1)-(5-phospho-D-ribosyl)glycinamide from 5-phospho-alpha-D-ribose 1-diphosphate
Step 1 of 2: amidophosphoribosyltransferase (EC 2.4.2.14). Genes: purF (DLJ58_01540, A0A3N9Y4J0)
  5-phospho-beta-D-ribosylamine + L-glutamate + diphosphate = 5-phospho-alpha-D-ribose 1-diphosphate + L-glutamine + H2O [RHEA:14905]
Step 2 of 2: phosphoribosylamine--glycine ligase (EC 6.3.4.13). Genes: purD (DLJ58_22130, A0A3N9X2N6)
  5-phospho-beta-D-ribosylamine + glycine + ATP = N(1)-(5-phospho-beta-D-ribosyl)glycinamide + ADP + phosphate + H(+) [RHEA:17453]

Sub-pathway: N(2)-formyl-N(1)-(5-phospho-D-ribosyl)glycinamide from N(1)-(5-phospho-D-ribosyl)glycinamide (10-formyl THF route)
Step 1 of 1: phosphoribosylglycinamide formyltransferase 1 (EC 2.1.2.2). Genes: purN (DLJ58_04745, A0A3N9XIK3)
  N(1)-(5-phospho-beta-D-ribosyl)glycinamide + (6R)-10-formyltetrahydrofolate = N(2)-formyl-N(1)-(5-phospho-beta-D-ribosyl)glycinamide + (6S)-5,6,7,8-tetrahydrofolate + H(+) [RHEA:15053]

Sub-pathway: 5-amino-1-(5-phospho-D-ribosyl)imidazole from N(2)-formyl-N(1)-(5-phospho-D-ribosyl)glycinamide
Step 1 of 2: phosphoribosylformylglycinamidine synthase (EC 6.3.5.3). Genes: purL (DLJ58_01560, A0A3N9XMZ4), purS (DLJ58_01570, A0A3N9XNJ5)
  N(2)-formyl-N(1)-(5-phospho-beta-D-ribosyl)glycinamide + L-glutamine + ATP + H2O = 2-formamido-N(1)-(5-O-phospho-beta-D-ribosyl)acetamidine + L-glutamate + ADP + phosphate + H(+) [RHEA:17129]
Step 1 of 2: phosphoribosylformylglycinamidine synthase (EC 6.3.5.3); glutaminase (EC 3.5.1.2). Genes: purQ (DLJ58_01565, A0A3N9XMJ0)
  N(2)-formyl-N(1)-(5-phospho-beta-D-ribosyl)glycinamide + L-glutamine + ATP + H2O = 2-formamido-N(1)-(5-O-phospho-beta-D-ribosyl)acetamidine + L-glutamate + ADP + phosphate + H(+) [RHEA:17129]
  L-glutamine + H2O = L-glutamate + NH4(+) [RHEA:15889]
Step 2 of 2: phosphoribosylformylglycinamidine cyclo-ligase (EC 6.3.3.1). Genes: purM (DLJ58_01535, A0A3N9XMY2)
  2-formamido-N(1)-(5-O-phospho-beta-D-ribosyl)acetamidine + ATP = 5-amino-1-(5-phospho-beta-D-ribosyl)imidazole + ADP + phosphate + H(+) [RHEA:23032]

Sub-pathway: 5-amino-1-(5-phospho-D-ribosyl)imidazole-4-carboxylate from 5-amino-1-(5-phospho-D-ribosyl)imidazole (N5-CAIR route)
Step 1 of 2: 5-(carboxyamino)imidazole ribonucleotide synthase (EC 6.3.4.18). Genes: purK (DLJ58_08935, A0A3N9XE06)
  5-amino-1-(5-phospho-beta-D-ribosyl)imidazole + hydrogencarbonate + ATP = 5-carboxyamino-1-(5-phospho-D-ribosyl)imidazole + ADP + phosphate + 2 H(+) [RHEA:19317]
Step 2 of 2: 5-(carboxyamino)imidazole ribonucleotide mutase (EC 5.4.99.18). Genes: purE (DLJ58_08940, A0A3N9XEG1)
  5-carboxyamino-1-(5-phospho-D-ribosyl)imidazole + H(+) = 5-amino-1-(5-phospho-D-ribosyl)imidazole-4-carboxylate [RHEA:13193]

Sub-pathway: 5-amino-1-(5-phospho-D-ribosyl)imidazole-4-carboxamide from 5-amino-1-(5-phospho-D-ribosyl)imidazole-4-carboxylate
Step 1 of 2: phosphoribosylaminoimidazolesuccinocarboxamide synthase (EC 6.3.2.6). Genes: purC (DLJ58_03090, A0A3N9XKS5)
  5-amino-1-(5-phospho-D-ribosyl)imidazole-4-carboxylate + L-aspartate + ATP = (2S)-2-[5-amino-1-(5-phospho-beta-D-ribosyl)imidazole-4-carboxamido]succinate + ADP + phosphate + 2 H(+) [RHEA:22628]
Step 2 of 2: adenylosuccinate lyase (EC 4.3.2.2). Genes: DLJ58_22030 (A0A3N9X2L1)
  N(6)-(1,2-dicarboxyethyl)-AMP = fumarate + AMP [RHEA:16853]
  (2S)-2-[5-amino-1-(5-phospho-beta-D-ribosyl)imidazole-4-carboxamido]succinate = 5-amino-1-(5-phospho-beta-D-ribosyl)imidazole-4-carboxamide + fumarate [RHEA:23920]
